MapMan bin: Protein biosynthesis > aminoacyl-tRNA synthetase activities > glutamyl-tRNA-dependent amidotransferase complex > component GatC
Species: Lupinus albus
Database: MapMan bin assignment (PLAZA 5.0)
Identifier: 17.2.8.3
Parent bin: Protein biosynthesis > aminoacyl-tRNA synthetase activities > glutamyl-tRNA-dependent amidotransferase complex

Genes assigned to this bin (1):
- Lalb_Chr06g0162131
